# Peroxisome - Clostridium tetani 12124569
KEGG pathway ctet04146
Organism: Clostridium tetani 12124569 (Prokaryotes > Bacteria > Clostridia > Clostridium)
Genes are placed on KEGG's reference pathway by orthology. The organism may not use every step.
Class: Cellular Processes > Transport and catabolism

## Genes
* BN906_00015: NADH pyrophosphatase [K03426; EC 3.6.1.22]
* BN906_00613: superoxide dismutase (Cu-Zn) [K04565; EC 1.15.1.1]
* BN906_00139: superoxide dismutase [Fe] [K04564; EC 1.15.1.1]
